Photosynthesis > photophosphorylation > photosystem II > repair and reassembly cycle > repair factor (PPL1)
Oryza sativa ssp. indica, MapMan bin assignment (PLAZA 5.0)

Identifier: 1.1.1.4.4
Parent bin: Photosynthesis > photophosphorylation > photosystem II > repair and reassembly cycle

Genes assigned to this bin (2):
- OsR498G1018852200.01
- OsR498G1018853400.01
